A KEGG organism pathway
Organism: Marivivens sp. JLT3646 (Prokaryotes > Bacteria > Alphaproteobacteria > Marivivens)
Derived from the reference map by orthology, which does not show that the pathway is active here.

Genes:
- BSK21_02145: oxidoreductase [K00076; EC 1.1.1.159]

The pathway described above: Secondary bile acid biosynthesis - Marivivens sp. JLT3646
KEGG pathway don00121
Class: Metabolism > Lipid metabolism
